Protein modification > phosphorylation > protein serine/threonine phosphatase superfamily > PPP Fe-Zn-dependent phosphatase families > PP7-class phosphatase
Oryza sativa Kitaake, MapMan bin assignment (PLAZA 5.0)

Identifier: 18.4.25.1.6
Parent bin: Protein modification > phosphorylation > protein serine/threonine phosphatase superfamily > PPP Fe-Zn-dependent phosphatase families

Genes assigned to this bin (1):
- OsKitaake08g210300
